Steroid degradation - Herbaspirillum huttiense
KEGG pathway hhf00984
Organism: Herbaspirillum huttiense (Prokaryotes > Bacteria > Betaproteobacteria > Herbaspirillum)
The steps and any description are KEGG's general ones. This genome's genes are matched to them by orthology.
Only part of this genome's gene assignments is listed here.
Class: Metabolism > Xenobiotics biodegradation and metabolism

Reactions:
3-[(3aS,4S,5R,7aS)-5-Hydroxy-7a-methyl-1-oxooctahydro-1H-inden-4-yl]-3-oxopropanoyl-CoA => Acetyl-CoA + (3aS,4S,5R,7aS)-5-Hydroxy-7a-methyl-1-oxooctahydro-1H-indene-4-carboxyl-CoA. 3-[(3aS,4S,5R,7aS)-5-Hydroxy-7a-methyl-1-oxooctahydro-1H-inden-4-yl]-3-oxopropanoyl-CoA + CoA <=> (3aS,4S,5R,7aS)-5-Hydroxy-7a-methyl-1-oxooctahydro-1H-indene-4-carboxyl-CoA + Acetyl-CoA (R13479, EC 2.3.1.16). Catalysed by acetyl-CoA acyltransferase: E2K99_01350, E2K99_05520.
9-Carboxy-6-methyl-3,7-dioxononanoyl-CoA => Acetyl-CoA + 7-Carboxy-4-methyl-5-oxoheptanoyl-CoA. 9-Carboxy-6-methyl-3,7-dioxononanoyl-CoA + CoA <=> 7-Carboxy-4-methyl-5-oxoheptanoyl-CoA + Acetyl-CoA (R13483, EC 2.3.1.16). Catalysed by acetyl-CoA acyltransferase: E2K99_01350, E2K99_05520.
3,24-Dioxocholest-4-en-26-oyl-CoA => Propanoyl-CoA + 3-Oxochol-4-en-24-oyl-CoA. 3,24-Dioxocholest-4-en-26-oyl-CoA + CoA <=> 3-Oxochol-4-en-24-oyl-CoA + Propanoyl-CoA (R13467, EC 2.3.1.16). Catalysed by acetyl-CoA acyltransferase: E2K99_01350, E2K99_05520.
3,22-Dioxochol-4-en-24-oyl-CoA => Acetyl-CoA + 3-Oxopregnene-20-carboxyl-CoA. 3,22-Dioxochol-4-en-24-oyl-CoA + CoA <=> 3-Oxopregnene-20-carboxyl-CoA + Acetyl-CoA (R13471, EC 2.3.1.16). Catalysed by acetyl-CoA acyltransferase: E2K99_01350, E2K99_05520.
